Inositol phosphate metabolism in Bdellovibrio bacteriovorus str Tiberius
Subsystem of AGORA2 Bdellovibrio bacteriovorus str Tiberius, a genome-scale metabolic model of Bdellovibrio bacteriovorus str Tiberius, version 2.01. It holds 3 reactions and 1 gene.

- H2O + 1D-myo-inositol 1-phosphate(2-) → myo-inositol + phosphate in the cytosol. Myo-Inositol 1-Phosphatase (EC 3.1.3.25), encoded by BDT_RS16335. Rhea 27673; KEGG R01185; MetaNetX MNXR101570.
- H2O + 1D-myo-inositol 3-phosphate(2-) → myo-inositol + phosphate in the cytosol. Myo-Inositol 3-Phosphatase (EC 3.1.3.25), encoded by BDT_RS16335. Rhea 30742; KEGG R01187; MetaNetX MNXR101574.
- H2O + 1D-myo-inositol 4-phosphate(2-) → myo-inositol + phosphate in the cytosol. Myo-Inositol 4-Phosphatase (EC 3.1.3.25), encoded by BDT_RS16335. Rhea 30738; KEGG R01186; MetaNetX MNXR101579.